MapMan bin: RNA biosynthesis > DNA-dependent RNA polymerase complexes > RNA polymerase I complex > subunit NRPA3
Species: Zea mays
Database: MapMan bin assignment (MapMan store resource 537)
Identifier: 15.1.1.3
Parent bin: RNA biosynthesis > DNA-dependent RNA polymerase complexes > RNA polymerase I complex

Genes assigned to this bin (1):
- LOC100191943 (uncharacterized LOC100191943)
